Organism: Penicillium rubens Wisconsin 54-1255. Proteins placed by automatic annotation (unreviewed entries).

Member: 2-methoxy-6-polyprenyl-1,4-benzoquinol methylase (EC 2.1.1.201). Genes: COQ5 (Pc12g08680, B6GYJ7)
  a 2-methoxy-6-(all-trans-polyprenyl)benzene-1,4-diol + S-adenosyl-L-methionine = a 5-methoxy-2-methyl-3-(all-trans-polyprenyl)benzene-1,4-diol + S-adenosyl-L-homocysteine + H(+) [RHEA:28286]
Member: 3-demethylubiquinol 3-O-methyltransferase (EC 2.1.1.64); polyprenyldihydroxybenzoate methyltransferase (EC 2.1.1.114). Genes: COQ3 (Pc22g12370, B6HRH9)
  a 3-demethylubiquinol + S-adenosyl-L-methionine = a ubiquinol + S-adenosyl-L-homocysteine + H(+) [RHEA:44380]
  a 3-demethylubiquinone + S-adenosyl-L-methionine = a ubiquinone + S-adenosyl-L-homocysteine [RHEA:81215]
  a 3,4-dihydroxy-5-(all-trans-polyprenyl)benzoate + S-adenosyl-L-methionine = a 4-hydroxy-3-methoxy-5-(all-trans-polyprenyl)benzoate + S-adenosyl-L-homocysteine + H(+) [RHEA:44452]
Member: 4-hydroxybenzoate polyprenyltransferase (EC 2.5.1.39). Genes: Pc20g00240 (B6HF35)
  an all-trans-polyprenyl diphosphate + 4-hydroxybenzoate = a 4-hydroxy-3-(all-trans-polyprenyl)benzoate + diphosphate [RHEA:44504]
Member: 3-demethoxyubiquinol 3-hydroxylase (EC 1.14.99.60). Genes: COQ7 (Pc20g05040, B6HEC8)
  a 5-methoxy-2-methyl-3-(all-trans-polyprenyl)benzene-1,4-diol + AH2 + O2 = a 3-demethylubiquinol + A + H2O [RHEA:50908]
Member: 2-methoxy-6-polyprenylphenol 4-hydroxylase (EC 1.14.15.46); 4-hydroxy-3-polyprenylbenzoate 5-hydroxylase (EC 1.14.15.45). Genes: COQ6 (Pc22g02890, B6HPR6)
  a 2-methoxy-6-(all-trans-polyprenyl)phenol + 2 reduced [2Fe-2S]-[ferredoxin] + O2 + 2 H(+) = a 2-methoxy-6-(all-trans-polyprenyl)benzene-1,4-diol + 2 oxidized [2Fe-2S]-[ferredoxin] + H2O [RHEA:81183]
  a 4-hydroxy-3-(all-trans-polyprenyl)benzoate + 2 reduced [2Fe-2S]-[ferredoxin] + O2 + 2 H(+) = a 3,4-dihydroxy-5-(all-trans-polyprenyl)benzoate + 2 oxidized [2Fe-2S]-[ferredoxin] + H2O [RHEA:81195]
Other members. Genes: Pc22g04000 (B6HSL4)

Pathway: ubiquinone biosynthesis (cofactor biosynthesis) in Penicillium rubens Wisconsin 54-1255.
